PpGpp biosynthesis in Streptomyces auratus AGR0001

Class: Purine metabolism. Proteins placed by automatic annotation (unreviewed entries).

Sub-pathway: ppGpp from GTP
Step 1 of 2: GTP diphosphokinase (EC 2.7.6.5). Genes: SU9_005270 (J2JRY7)
  GTP + ATP = guanosine 3'-diphosphate 5'-triphosphate + AMP [RHEA:22088]
